# D4A746
Organism: Rattus norvegicus (translated from human by orthology)
Identifier: D4A746

Regulation collected from pathway and interaction resources:
- Binding partners, no direction known: D4A746 [HINT, HPRD; PMID 33986552, 11082198]; Gmppa [HINT, HPRD, HuRI, IntAct, SPIKE; PMID 33961781, 33986552, 11082198, 16189514, 25416956, 31515488, 32296183]